MapMan bin: External stimuli response > light
Species: Oryza sativa ssp. indica
Database: MapMan bin assignment (PLAZA 5.0)
Identifier: 26.1
Parent bin: External stimuli response
Child terms with annotated genes: External stimuli response > light > red/far red light (15); External stimuli response > light > UV-A/blue light (26); External stimuli response > light > UV-B light (5)

External stimuli response > light > red/far red light (15):
OsR498G0100694000.01 OsR498G0101926500.01 OsR498G0204846000.01 OsR498G0305659300.01 OsR498G0305797300.01 OsR498G0306633100.01 OsR498G0306945000.01 OsR498G0307058300.01 OsR498G0509702300.01 OsR498G0510671900.01 OsR498G0511371600.01 OsR498G0613088000.01 OsR498G0713498100.01 OsR498G0713535000.01 OsR498G1222083900.01

External stimuli response > light > UV-A/blue light (26):
OsR498G0307227200.01, OsR498G0408003600.01, OsR498G0102568600.01, OsR498G0306980400.01, OsR498G0204349900.01, OsR498G0306787500.01, OsR498G0713680600.01, OsR498G0408230800.01, OsR498G0100279000.01, OsR498G0613229200.01, OsR498G0816351900.01, OsR498G0917783800.01, OsR498G1120324400.01, OsR498G0100290000.01, OsR498G0613111800.01, OsR498G0816537200.01, OsR498G0408525300.01, OsR498G0408676900.01, OsR498G0204616600.01, OsR498G0202982300.01, OsR498G1120027100.01, OsR498G0203997700.01, OsR498G0204159700.01, OsR498G0612093100.01, OsR498G1119277300.01,
OsR498G0917757000.01

External stimuli response > light > UV-B light (5):
OsR498G0100246800.01, OsR498G0203176200.01, OsR498G0204103500.01, OsR498G0408609900.01, OsR498G0612891500.01
